Organism: Pollutimonas bauzanensis. Proteins placed by automatic annotation (unreviewed entries).

Sub-pathway: dinitrogen from nitrate
Step 2 of 4: nitrite reductase (NO-forming) (EC 1.7.2.1). Genes: SAMN04488135_103245 (A0A1M5T1I7)
  nitric oxide + Fe(III)-[cytochrome c] + H2O = Fe(II)-[cytochrome c] + nitrite + 2 H(+) [RHEA:15233]
Step 4 of 4: nitrous-oxide reductase (EC 1.7.2.4). Genes: nosZ (SAMN04488135_105215, A0A1M5WEJ7)
  N2 + 2 Fe(III)-[cytochrome c] + H2O = nitrous oxide + 2 Fe(II)-[cytochrome c] + 2 H(+) [RHEA:43108]

Pathway: nitrate reduction (denitrification) (nitrogen metabolism) in Pollutimonas bauzanensis.
